Pathway: Two-component system - Rhodobacter capsulatus
KEGG pathway rcp02020
Organism: Rhodobacter capsulatus (Prokaryotes > Bacteria > Alphaproteobacteria > Rhodobacter)
The steps and any description are KEGG's general ones. This genome's genes are matched to them by orthology.
Class: Environmental Information Processing > Signal transduction

## Interactions and regulation (reference wiring, genes placed by orthology)
  Key: -> activation, -| inhibition, => induced expression, =| repressed expression, --- binding, -+- dissociation, ..> indirect effect, -/- lost interaction, ... state change.
  Orthophosphate is linked to RCAP_rcc01844 [phoR] (relation type not given)
  RCAP_rcc01844 [phoR] -> phoB/RCAP_rcc02122 [phoB]/RCAP_rcc02863 [phoB] (phosphorylation)
  phoB/RCAP_rcc02122 [phoB]/RCAP_rcc02863 [phoB] => phoA
  Potassium cation is linked to RCAP_rcc02581 [envZ] (relation type not given)
  RCAP_rcc02581 [envZ] -> petR (phosphorylation)
  Potassium cation -> kdpD
  kdpD -> kdpE (phosphorylation)
  kdpE => kdpA; kdpB; kdpC

## Genes
  RCAP_rcc01844: sensor histidine kinase [K07636; EC 2.7.13.3]
  RCAP_rcc02122: response regulator receiver protein [K07657]
  RCAP_rcc02863: response regulator receiver protein [K07657]
  phoB (RCAP_rcc03498): phosphate regulon transcriptional regulatory protein PhoB [K07657]
  phoA (RCAP_rcc00136): alkaline phosphatase [K01077; EC 3.1.3.1]
  pstS (RCAP_rcc03503): phosphate ABC transporter, periplasmic phosphate-binding protein [K02040]
  RCAP_rcc02581: sensor histidine kinase [K07638; EC 2.7.13.3]
  petR (RCAP_rcc02767): transcriptional regulator PetR [K07659]
  degP (RCAP_rcc02402): protease Do [K04771; EC 3.4.21.107]
  flaA (RCAP_rcc03525): flagellin protein [K02406]
  motA (RCAP_rcc03486): chemotaxis protein MotA [K02556]
  kdpD (RCAP_rcc02255): sensor protein KdpD [K07646; EC 2.7.13.3]
  kdpE (RCAP_rcc02256): KDP operon transcriptional regulatory protein KdpE [K07667]
  kdpA (RCAP_rcc02252): potassium-transporting ATPase, [K01546]
  kdpB (RCAP_rcc02253): potassium-transporting ATPase, [K01547; EC 7.2.2.6]
  kdpC (RCAP_rcc02254): potassium-transporting ATPase, [K01548]
